Gluconeogenesis in Psychrobacillus soli

Class: Carbohydrate biosynthesis. Proteins placed by automatic annotation (unreviewed entries).

Member: glucose-6-phosphate isomerase (EC 5.3.1.9). Genes: pgi (FG383_13265, A0A544T5H8), pgi (FG383_02545, A0A544TLK6)
  alpha-D-glucose 6-phosphate = beta-D-fructose 6-phosphate [RHEA:11816]
Member: triose-phosphate isomerase (EC 5.3.1.1). Genes: tpiA (FG383_18780, A0A544SNL8)
  D-glyceraldehyde 3-phosphate = dihydroxyacetone phosphate [RHEA:18585]
Member: phosphoenolpyruvate carboxykinase (ATP) (EC 4.1.1.49). Genes: pckA (FG383_10850, A0A544TB43)
  oxaloacetate + ATP = phosphoenolpyruvate + ADP + CO2 [RHEA:18617]
Member: L-serine ammonia-lyase (EC 4.3.1.17). Genes: sdaAB (FG383_05090, A0A544TJ00)
  L-serine = pyruvate + NH4(+) [RHEA:19169]
